# Arginine biosynthesis - Methanococcus voltae
KEGG pathway mvo00220
Organism: Methanococcus voltae (Prokaryotes > Archaea > Methanobacteriota > Methanococcus)
Derived from the reference map by orthology, which does not show that the pathway is active here.
Class: Metabolism > Amino acid metabolism

## Ornithine biosynthesis, glutamate => ornithine (module M00028, complete in this genome)
Step 1: L-Glutamate => N-Acetyl-L-glutamate. Acetyl-CoA + L-Glutamate <=> CoA + N-Acetyl-L-glutamate (R00259, EC 2.3.1.1). Catalysed by glutamate N-acetyltransferase / amino-acid N-acetyltransferase: Mvol_0199.
Step 2: N-Acetyl-L-glutamate => N-Acetyl-L-glutamate 5-phosphate. ATP + N-Acetyl-L-glutamate <=> ADP + N-Acetyl-L-glutamate 5-phosphate (R02649, EC 2.7.2.8). Catalysed by acetylglutamate kinase: Mvol_1369.
Step 3: N-Acetyl-L-glutamate 5-phosphate => N-Acetyl-L-glutamate 5-semialdehyde. N-Acetyl-L-glutamate 5-semialdehyde + Orthophosphate + NADP+ <=> N-Acetyl-L-glutamate 5-phosphate + NADPH + H+ (R03443, EC 1.2.1.38). Catalysed by N-acetyl-gamma-glutamyl-phosphate reductase: Mvol_1514.
Step 4: N-Acetyl-L-glutamate 5-semialdehyde => N-Acetylornithine. N-Acetylornithine + 2-Oxoglutarate <=> N-Acetyl-L-glutamate 5-semialdehyde + L-Glutamate (R02283, EC 2.6.1.11). Catalysed by acetylornithine/N-succinyldiaminopimelate aminotransferase: Mvol_0844.
Step 5: N-Acetylornithine <=> L-Ornithine. N-Acetylornithine + L-Glutamate <=> L-Ornithine + N-Acetyl-L-glutamate (R02282, EC 2.3.1.35). Catalysed by glutamate N-acetyltransferase / amino-acid N-acetyltransferase: Mvol_0199.

## Arginine biosynthesis, ornithine => arginine (module M00844, complete in this genome)
Step 1: Carbamoyl phosphate + L-Ornithine => L-Citrulline. Carbamoyl phosphate + L-Ornithine <=> Orthophosphate + L-Citrulline (R01398, EC 2.1.3.3). Catalysed by ornithine carbamoyltransferase: Mvol_0399.
Step 2: L-Citrulline + L-Aspartate => N-(L-Arginino)succinate. ATP + L-Citrulline + L-Aspartate <=> AMP + Diphosphate + N-(L-Arginino)succinate (R01954, EC 6.3.4.5). Catalysed by argininosuccinate synthase: Mvol_1436.
Step 3: N-(L-Arginino)succinate => L-Arginine + Fumarate. N-(L-Arginino)succinate <=> Fumarate + L-Arginine (R01086, EC 4.3.2.1). Catalysed by argininosuccinate lyase: Mvol_1423.

## Ornithine-ammonia cycle (module M00978, partly present)
Step 1: Ammonia => L-Glutamine. ATP + L-Glutamate + Ammonia <=> ADP + Orthophosphate + L-Glutamine (R00253, EC 6.3.1.2). Catalysed by glutamine synthetase: Mvol_0830.
Step 2: L-Glutamine => Carbamoyl phosphate. 2 ATP + L-Glutamine + HCO3- + H2O <=> 2 ADP + Orthophosphate + L-Glutamate + Carbamoyl phosphate (R00575, EC 6.3.5.5). Catalysed by carbamoyl-phosphate synthase large subunit: Mvol_0245; carbamoyl-phosphate synthase small subunit: Mvol_1173.
Step 3: Carbamoyl phosphate => L-Citrulline. Reaction R01398 (Mvol_0399), as in step 1 of module M00844.
Step 4: L-Citrulline => N-(L-Arginino)succinate. Reaction R01954 (Mvol_1436), as in step 2 of module M00844.
Step 5: N-(L-Arginino)succinate => L-Arginine. Reaction R01086 (Mvol_1423), as in step 3 of module M00844.
Step 6: L-Arginine => CO2 + Ammonia. Reaction R13308. No gene is listed for this step.

## Further reactions
- L-Glutamine => Ammonia. L-Glutamine + H2O <=> L-Glutamate + Ammonia (R00256, EC 3.5.1.2, 6.3.5.5). Catalysed by carbamoyl-phosphate synthase large subunit: Mvol_0245; carbamoyl-phosphate synthase small subunit: Mvol_1173; phosphoribosylformylglycinamidine synthase subunit PurQ / glutaminase: Mvol_0287.
- 2-Oxoglutarate => L-Glutamate. L-Alanine + 2-Oxoglutarate <=> Pyruvate + L-Glutamate (R00258, EC 2.6.1.2). Catalysed by alanine-synthesizing transaminase: Mvol_0964.
- 2-Oxoglutarate => L-Glutamate. L-Aspartate + 2-Oxoglutarate <=> Oxaloacetate + L-Glutamate (R00355, EC 2.6.1.1). Catalysed by aspartate aminotransferase: Mvol_0758.

## Modules complete in this genome
- Ornithine biosynthesis, glutamate => ornithine (M00028)
- Arginine biosynthesis, ornithine => arginine (M00844)
